(R)-pantothenate biosynthesis in Actinacidiphila guanduensis

Class: Cofactor biosynthesis. Proteins placed by automatic annotation (unreviewed entries).

Sub-pathway: (R)-pantoate from 3-methyl-2-oxobutanoate
Step 1 of 2: 3-methyl-2-oxobutanoate hydroxymethyltransferase (EC 2.1.2.11). Genes: panB (SAMN05216259_105137, A0A1H0DA41)
  (6R)-5,10-methylene-5,6,7,8-tetrahydrofolate + 3-methyl-2-oxobutanoate + H2O = 2-dehydropantoate + (6S)-5,6,7,8-tetrahydrofolate [RHEA:11824]
Step 2 of 2: 2-dehydropantoate 2-reductase (EC 1.1.1.169). Genes: SAMN05216259_10479 (A0A1H0B787), SAMN05216259_104161 (A0A1H0BEX1), SAMN05216259_11015 (A0A1H0JWN1)
  (R)-pantoate + NADP(+) = 2-dehydropantoate + NADPH + H(+) [RHEA:16233]

Sub-pathway: beta-alanine from L-aspartate
Step 1 of 1: aspartate 1-decarboxylase (EC 4.1.1.11). Genes: panD (SAMN05216259_106172, A0A1H0F6C8)
  L-aspartate + H(+) = beta-alanine + CO2 [RHEA:19497]

Sub-pathway: (R)-pantothenate from (R)-pantoate and beta-alanine
Step 1 of 1: pantoate--beta-alanine ligase (AMP-forming) (EC 6.3.2.1). Genes: panC (SAMN05216259_12634, A0A1H0S8N0)
  (R)-pantoate + beta-alanine + ATP = (R)-pantothenate + AMP + diphosphate + H(+) [RHEA:10912]
